PpGpp biosynthesis in Aquicella lusitana

Class: Purine metabolism. Proteins placed by automatic annotation (unreviewed entries).

Sub-pathway: ppGpp from GDP
Step 1 of 1: guanosine-3',5'-bis(diphosphate) 3'-diphosphatase (EC 3.1.7.2). Genes: C8D86_11827 (A0A370GH43)
  guanosine 3',5'-bis(diphosphate) + H2O = GDP + diphosphate + H(+) [RHEA:14253]
